Manes.18G103100 targets
Manihot esculenta, PlantRegMap

Method: promoter motif matches that lie in conserved elements or pass the FunTFBS conservation filter

Targets with a functional binding site (FunTFBS) (164):
Manes.08G148400 Manes.14G108200 Manes.16G023800 Manes.04G013800 Manes.04G071500 Manes.08G025700 Manes.16G113500 Manes.09G180900 Manes.15G159400 Manes.S069800 Manes.12G037800 Manes.10G078800 Manes.13G066600 Manes.12G087100 Manes.09G069400 Manes.05G089600 Manes.13G116000 Manes.10G117000 Manes.09G081400 Manes.07G063600 Manes.14G016800 Manes.03G156700 Manes.17G095200 Manes.14G056300 Manes.14G022800
Manes.03G079100 Manes.02G084300 Manes.05G000500 Manes.14G065600 Manes.17G085400 Manes.13G142900 Manes.05G147000 Manes.18G061200 Manes.13G141000 Manes.03G098100 Manes.03G011000 Manes.S074900 Manes.10G135400 Manes.13G016200 Manes.03G002600 Manes.05G155900 Manes.04G074500 Manes.12G152100 Manes.08G099800 Manes.11G108500 Manes.11G097300 Manes.06G105100 Manes.17G003700 Manes.03G200200 Manes.05G145600
Manes.12G001200 Manes.15G037700 Manes.09G052100 Manes.15G033900 Manes.05G054800 Manes.15G136100 Manes.15G157400 Manes.14G054200 Manes.07G066200 Manes.08G140300 Manes.15G151500 Manes.03G201000 Manes.03G141300 Manes.12G078100 Manes.12G024900 Manes.01G118000 Manes.01G111100 Manes.03G167400 Manes.06G126900 Manes.04G135100 Manes.14G066400 Manes.S071400 Manes.01G140000 Manes.04G028500 Manes.03G108100
Manes.01G239500 Manes.02G077200 Manes.01G061300 Manes.06G071700 Manes.17G055700 Manes.05G140900 Manes.01G074400 Manes.01G269600 Manes.14G115600 Manes.06G015000 Manes.11G061200 Manes.12G136700 Manes.04G100800 Manes.09G088900 Manes.15G066200 Manes.05G197600 Manes.12G086900 Manes.05G052800 Manes.17G012300 Manes.09G056100 Manes.06G159400 Manes.16G032200 Manes.04G000500 Manes.08G058200 Manes.17G048200
Manes.02G172600 Manes.02G062800 Manes.10G077200 Manes.08G111100 Manes.01G071500 Manes.05G016200 Manes.02G075900 Manes.07G011600 Manes.08G128400 Manes.01G233400 Manes.16G039600 Manes.11G086600 Manes.14G127100 Manes.15G043800 Manes.03G124800 Manes.04G139200 Manes.15G073300 Manes.02G069600 Manes.08G145000 Manes.05G087400 Manes.15G046200 Manes.06G173400 Manes.07G075700 Manes.05G176400 Manes.02G124400
Manes.04G104500 Manes.13G061500 Manes.08G032800 Manes.05G058300 Manes.11G093000 Manes.02G040800 Manes.01G218500 Manes.01G259800 Manes.03G158300 Manes.17G041900 Manes.05G076400 Manes.01G229900 Manes.06G164600 Manes.12G087500 Manes.03G139800 Manes.07G111500 Manes.02G001600 Manes.16G057100 Manes.11G081600 Manes.11G132400 Manes.09G147400 Manes.10G112300 Manes.04G140500 Manes.16G115300 Manes.11G024700
Manes.16G136500 Manes.08G011900 Manes.12G049200 Manes.18G077600 Manes.12G088600 Manes.02G161100 Manes.15G112400 Manes.14G012200 Manes.13G138000 Manes.09G052200 Manes.14G101400 Manes.14G056200 Manes.05G180500 Manes.13G153600

Targets with a motif in a conserved element (283):
Manes.11G125200 Manes.18G100400 Manes.13G039800 Manes.17G062700 Manes.03G067000 Manes.12G059100 Manes.04G088800 Manes.03G195800 Manes.06G069300 Manes.15G056100 Manes.08G005700 Manes.06G123400 Manes.02G173700 Manes.07G110100 Manes.02G034800 Manes.01G255300 Manes.09G159200 Manes.07G073000 Manes.15G007400 Manes.11G125300 Manes.15G003500 Manes.13G144200 Manes.03G161800 Manes.11G151500 Manes.03G183300
Manes.12G013400 Manes.01G203500 Manes.15G116100 Manes.09G002700 Manes.10G145700 Manes.03G206400 Manes.05G158500 Manes.05G019000 Manes.01G225600 Manes.15G023200 Manes.07G066600 Manes.12G057600 Manes.06G054300 Manes.10G026400 Manes.14G062600 Manes.05G111000 Manes.01G179500 Manes.15G099000 Manes.06G030300 Manes.06G127100 Manes.01G187000 Manes.02G024500 Manes.05G004200 Manes.09G151200 Manes.01G126200
Manes.05G183200 Manes.11G004100 Manes.18G021600 Manes.12G062500 Manes.02G035300 Manes.03G057800 Manes.12G148100 Manes.18G044800 Manes.18G075500 Manes.08G123000 Manes.01G110100 Manes.01G235400 Manes.15G033400 Manes.11G138300 Manes.05G120700 Manes.12G009300 Manes.15G102300 Manes.15G067000 Manes.06G158600 Manes.02G055300 Manes.01G070800 Manes.09G182000 Manes.14G069700 Manes.10G037400 Manes.07G124400
Manes.03G178700 Manes.05G080400 Manes.14G035300 Manes.16G011700 Manes.16G059800 Manes.04G163300 Manes.10G079600 Manes.11G140300 Manes.16G111300 Manes.14G044200 Manes.15G084700 Manes.01G262200 Manes.06G176700 Manes.13G153800 Manes.05G017000 Manes.18G044600 Manes.06G065200 Manes.14G016700 Manes.12G041300 Manes.08G137300 Manes.03G048200 Manes.17G055900 Manes.01G153000 Manes.12G146600 Manes.04G150600
Manes.14G153700 Manes.12G113000 Manes.06G019300 Manes.07G130100 Manes.14G098000 Manes.14G108600 Manes.04G004300 Manes.05G036200 Manes.05G137800 Manes.06G113200 Manes.12G046800 Manes.09G147300 Manes.07G135700 Manes.17G044300 Manes.02G198300 Manes.13G054800 Manes.14G016600 Manes.02G034300 Manes.15G031100 Manes.14G070200 Manes.09G161600 Manes.05G028300 Manes.02G191100 Manes.12G095300 Manes.15G174800
Manes.14G017100 Manes.03G190500 Manes.01G182200 Manes.18G029600 Manes.15G147600 Manes.01G204200 Manes.17G086400 Manes.02G020800 Manes.17G111400 Manes.04G054400 Manes.04G124900 Manes.01G100700 Manes.13G149700 Manes.10G012700 Manes.05G154200 Manes.09G000500 Manes.03G137500 Manes.09G185900 Manes.16G111400 Manes.05G110200 Manes.08G101400 Manes.18G069100 Manes.12G039000 Manes.12G049600 Manes.16G013100
Manes.05G133200 Manes.01G273000 Manes.15G131400 Manes.15G183300 Manes.16G039500 Manes.02G145600 Manes.02G127500 Manes.06G028200 Manes.13G040500 Manes.05G195100 Manes.14G072400 Manes.06G158800 Manes.01G166800 Manes.14G021100 Manes.08G123800 Manes.06G007900 Manes.16G086000 Manes.05G026300 Manes.14G125600 Manes.06G026100 Manes.18G061900 Manes.05G174500 Manes.06G110600 Manes.05G187200 Manes.04G068800
Manes.05G176800 Manes.16G091300 Manes.02G216200 Manes.01G207900 Manes.05G044200 Manes.16G084600 Manes.13G009000 Manes.05G011400 Manes.02G158400 Manes.11G035600 Manes.04G078400 Manes.16G116200 Manes.16G004500 Manes.01G102900 Manes.13G147700 Manes.08G124700 Manes.17G034100 Manes.08G128000 Manes.05G029500 Manes.14G113500 Manes.11G132000 Manes.01G212300 Manes.03G114200 Manes.01G240600 Manes.01G128200
Manes.01G263300 Manes.09G115500 Manes.08G083500 Manes.08G074200 Manes.10G021300 Manes.13G026800 Manes.05G070500 Manes.01G200800 Manes.08G149600 Manes.07G072500 Manes.08G069600 Manes.06G052100 Manes.03G192700 Manes.10G037800 Manes.13G042400 Manes.13G071800 Manes.15G078200 Manes.05G105100 Manes.03G078700 Manes.12G141300 Manes.18G116700 Manes.12G050100 Manes.16G042700 Manes.01G226200 Manes.09G152700
Manes.05G049600 Manes.10G091300 Manes.06G048300 Manes.16G049200 Manes.04G036200 Manes.06G023300 Manes.05G172200 Manes.04G102400 Manes.12G057500 Manes.07G119400 Manes.09G144600 Manes.08G041900 Manes.18G019700 Manes.15G086700 Manes.03G180800 Manes.13G131700 Manes.16G078000 Manes.07G018300 Manes.05G085600 Manes.06G093900 Manes.17G005300 Manes.02G212800 Manes.12G152200 Manes.16G017200 Manes.05G157700
Manes.15G127400 Manes.09G142100 Manes.05G008500 Manes.02G166800 Manes.01G081600 Manes.01G205500 Manes.01G233700 Manes.05G173900 Manes.06G027000 Manes.07G123000 Manes.08G108200 Manes.09G187700 Manes.01G010000 Manes.05G130300 Manes.14G133300 Manes.15G036100 Manes.09G179500 Manes.15G168400 Manes.09G176600 Manes.18G081100 Manes.09G099400 Manes.06G080000 Manes.01G203800 Manes.09G140500 Manes.14G161500
Manes.15G024100 Manes.09G171400 Manes.13G066200 Manes.09G055000 Manes.08G132600 Manes.17G092100 Manes.09G141200 Manes.08G097200
